Pentose phosphate pathway in Haloglomus halophilum ZY41

Genome GCF_024298885.1 (Euryarchaeota); 1 of 8 orthologous groups present.

- RpiA, Ribose 5-phosphate isomerase A (COG0120; EC 5.3.1.6): NL114_RS02625 (WP_254823251.1, 243 aa)
Not found in this genome: Zwf (COG0364), Pgl (COG0363), Gnd (COG0362), Rpe (COG0036), RpiB (COG0698), TktA (COG0021), TalB (COG0176)
